Pathway: Acarbose and validamycin biosynthesis - Acinetobacter towneri
KEGG pathway atg00525
Organism: Acinetobacter towneri (Prokaryotes > Bacteria > other Gammaproteobacteria > Acinetobacter)
The steps and any description are KEGG's general ones. This genome's genes are matched to them by orthology.
Class: Metabolism > Biosynthesis of other secondary metabolites

[Reactions]
  D-Glucose 1-phosphate => dTDP-glucose. dTTP + D-Glucose 1-phosphate <=> Diphosphate + dTDP-glucose (R02328, EC 2.7.7.24). Catalysed by glucose-1-phosphate thymidylyltransferase: rfbA (J4G44_00265).
  dTDP-glucose => dTDP-4-oxo-6-deoxy-D-glucose. dTDP-glucose <=> dTDP-4-oxo-6-deoxy-D-glucose + H2O (R06513, EC 4.2.1.46). Catalysed by dTDP-glucose 4,6-dehydratase: rfbB (J4G44_00270).

[Compounds on the reference map, across all species]
D-Glucose 1-phosphate; dTDP-glucose; dTDP-4-amino-4,6-dideoxy-D-glucose; Acarbose; dTDP-4-oxo-6-deoxy-D-glucose; Validamycin A; 2-epi-5-epi-Valiolone; 2-epi-5-epi-Valiolone 7-phosphate; 5-epi-Valiolone 7-phosphate; 5-epi-Valiolone; 2-Keto-5-epi-valiolone; Valienone; Valienone 7-phosphate; Salbostatin; Cetoniacytone A; Validoxylamine A; alpha-D-Sedoheptulopyranose 7-phosphate; Acarbose 7IV-phosphate; 5-epi-Valiolol 7-phosphate; 1-epi-Valienol 7-phosphate; 1,7-Diphospho-1-epi-valienol; NDP-1-epi-valienol 7-phosphate; dTDP-acarviose-7-phosphate; 1-epi-Valienol 1-phosphate; NDP-1-epi-valienol; Salbostatin 6'-phosphate; Validamine 7-phosphate; Validone 7-phosphate; Validoxylamine A 7'-phosphate; 2-Amino-5-epi-valiolone; 2-Aminovalienone; Cetoniacytone B; Validamycin B; Valienol 1-phosphate; GDP-valienol; Valienol 7-phosphate

[Related pathways]
  Pentose phosphate pathway; Amino sugar and nucleotide sugar metabolism
